One subsystem of EMBL GEMs Roseivirga spongicola UST030701 084, a genome-scale metabolic model of Roseivirga spongicola UST030701 084: 94 reactions and 13 genes.
The model file names no subsystems; reactions are grouped by the subsystem or pathway that their identifiers have in BiGG, VMH, KEGG or MetaCyc, so a group may be only a fragment of its pathway.

1. 2-acyl-glycerophospho-glycerol acyltransferase (n-C14:0)
   2-Acyl-sn-glycero-3-phosphoglycerol (n-C14:0) + ATP + Tetradecanoate (n-C14:0) -> AMP + Phosphatidylglycerol (ditetradecanoyl, n-C14:0) + Diphosphate  (cytosol)

2. 2-acyl-glycerophospho-glycerol acyltransferase (n-C14:1)
   2-Acyl-sn-glycero-3-phosphoglycerol (n-C14:1) + ATP + Tetradecenoate (n-C14:1) -> AMP + Phosphatidylglycerol (ditetradec-7-enoyl, n-C14:1) + Diphosphate  (cytosol)

3. Glycerophosphodiester phosphodiesterase (Glycerophosphoethanolamine), EC 3.1.4.46
   Sn-Glycero-3-phosphoethanolamine + H2O -> Ethanolamine + Glycerol 3-phosphate + H+  (cytosol)
   Genes: WP_068218159.1 or WP_068223638.1 or WP_068223641.1 or WP_089082279.1

4. Glycerol-3-phosphate acyltransferase (C12:0), EC 2.3.1.15
   Dodecanoyl-ACP (n-C12:0ACP) + Glycerol 3-phosphate -> 1-dodecanoyl-sn-glycerol 3-phosphate + Acyl carrier protein  (cytosol)

5. 1-tetradecanoyl-sn-glycerol 3-phosphate O-acyltransferase (n-C12:0), EC 2.3.1.51
   1-dodecanoyl-sn-glycerol 3-phosphate + Dodecanoyl-ACP (n-C12:0ACP) -> Acyl carrier protein + 1,2-didodecanoyl-sn-glycerol 3-phosphate  (cytosol)
   Genes: WP_068216689.1

6. CDP-diacylglycerol synthetase (n-C12:0), EC 2.7.7.41
   CTP + H+ + 1,2-didodecanoyl-sn-glycerol 3-phosphate -> CDP-1,2-didodecanoylglycerol + Diphosphate  (cytosol)
   Genes: WP_068215604.1 or WP_068215650.1

7. Phosphatidylglycerol synthase (n-C12:0), EC 2.7.8.5
   CDP-1,2-didodecanoylglycerol + Glycerol 3-phosphate -> CMP + H+ + Phosphatidylglycerophosphate (didodecanoyl, n-C12:0)  (cytosol)

8. Phosphatidylglycerol phosphate phosphatase (n-C14:0), EC 3.1.3.27
   H2O + Phosphatidylglycerophosphate (didodecanoyl, n-C12:0) -> Phosphatidylglycerol (didodecanoyl, n-C12:0) + Phosphate  (cytosol)

9. Phosphatidylserine syntase (n-C12:0), EC 2.7.8.8
   CDP-1,2-didodecanoylglycerol + L-Serine -> CMP + H+ + Phosphatidylserine (didodecanoyl, n-C12:0)  (cytosol)
   Genes: WP_068218687.1

10. Phosphatidylserine decarboxylase (n-C12:0), EC 4.1.1.65
   H+ + Phosphatidylserine (didodecanoyl, n-C12:0) -> CO2 + Phosphatidylethanolamine (didodecanoyl, n-C12:0)  (cytosol)
   Genes: WP_068215609.1 or WP_068219251.1

11. Glycerol-3-phosphate acyltransferase (C14:0), EC 2.3.1.15
   Glycerol 3-phosphate + Myristoyl-ACP (n-C14:0ACP) -> 1-tetradecanoyl-sn-glycerol 3-phosphate + Acyl carrier protein  (cytosol)

12. 1-tetradecanoyl-sn-glycerol 3-phosphate O-acyltransferase (n-C14:0), EC 2.3.1.51
   1-tetradecanoyl-sn-glycerol 3-phosphate + Myristoyl-ACP (n-C14:0ACP) -> Acyl carrier protein + 1,2-ditetradecanoyl-sn-glycerol 3-phosphate  (cytosol)

13. CDP-diacylglycerol synthetase (n-C14:0), EC 2.7.7.41
   CTP + H+ + 1,2-ditetradecanoyl-sn-glycerol 3-phosphate -> CDP-1,2-ditetradecanoylglycerol + Diphosphate  (cytosol)
   Genes: WP_068215604.1 or WP_068215650.1

14. Phosphatidylserine syntase (n-C14:0)
   CDP-1,2-ditetradecanoylglycerol + L-Serine -> CMP + H+ + Phosphatidylserine (ditetradecanoyl, n-C14:0)  (cytosol)
   Genes: WP_068218687.1

15. Phosphatidylserine decarboxylase (n-C14:0)
   H+ + Phosphatidylserine (ditetradecanoyl, n-C14:0) -> CO2 + Phosphatidylethanolamine (ditetradecanoyl, n-C14:0)  (cytosol)
   Genes: WP_068215609.1 or WP_068219251.1

16. Phosphatidate phosphatase (n-C14:0)
   H2O + 1,2-ditetradecanoyl-sn-glycerol 3-phosphate -> 1,2-Diacyl-sn-glycerol (ditetradecanoyl, n-C14:0) + Phosphate  (cytosol)

17. Diacylglycerol kinase (n-C14:0)
   1,2-Diacyl-sn-glycerol (ditetradecanoyl, n-C14:0) + ATP -> ADP + H+ + 1,2-ditetradecanoyl-sn-glycerol 3-phosphate  (cytosol)

18. Glycerol-3-phosphate acyltransferase (C14:1), EC 2.3.1.15
   Glycerol 3-phosphate + Cis-tetradec-7-enoyl-[acyl-carrier protein] (n-C14:1) -> 1-tetradec-7-enoyl-sn-glycerol 3-phosphate + Acyl carrier protein  (cytosol)

19. 1-tetradec-7-enoyl-sn-glycerol 3-phosphate O-acyltransferase (n-C14:1), EC 2.3.1.51
   1-tetradec-7-enoyl-sn-glycerol 3-phosphate + Cis-tetradec-7-enoyl-[acyl-carrier protein] (n-C14:1) -> Acyl carrier protein + 1,2-ditetradec-7-enoyl-sn-glycerol 3-phosphate  (cytosol)

20. CDP-diacylglycerol synthetase (n-C14:1), EC 2.7.7.41
   CTP + H+ + 1,2-ditetradec-7-enoyl-sn-glycerol 3-phosphate -> CDP-1,2-ditetradec-7-enoylglycerol + Diphosphate  (cytosol)
   Genes: WP_068215604.1

21. Phosphatidylserine syntase (n-C14:1)
   CDP-1,2-ditetradec-7-enoylglycerol + L-Serine -> CMP + H+ + Phosphatidylserine (ditetradec-7-enoyl, n-C14:1)  (cytosol)

22. Phosphatidylserine decarboxylase (n-C14:1)
   H+ + Phosphatidylserine (ditetradec-7-enoyl, n-C14:1) -> CO2 + Phosphatidylethanolamine (ditetradec-7-enoyl, n-C14:1)  (cytosol)
   Genes: WP_068215609.1

23. Phosphatidate phosphatase (n-C14:1)
   H2O + 1,2-ditetradec-7-enoyl-sn-glycerol 3-phosphate -> 1,2-Diacyl-sn-glycerol (ditetradec-7-enoyl, n-C14:1) + Phosphate  (cytosol)

24. Diacylglycerol kinase (n-C14:1)
   1,2-Diacyl-sn-glycerol (ditetradec-7-enoyl, n-C14:1) + ATP -> ADP + H+ + 1,2-ditetradec-7-enoyl-sn-glycerol 3-phosphate  (cytosol)

25. Glycerol-3-phosphate acyltransferase (C16:0), EC 2.3.1.15
   Glycerol 3-phosphate + Palmitoyl-ACP (n-C16:0ACP) -> 1-hexadecanoyl-sn-glycerol 3-phosphate + Acyl carrier protein  (cytosol)

26. 1-hexadecanoyl-sn-glycerol 3-phosphate O-acyltransferase (n-C16:0), EC 2.3.1.51
   1-hexadecanoyl-sn-glycerol 3-phosphate + Palmitoyl-ACP (n-C16:0ACP) -> Acyl carrier protein + 1,2-dihexadecanoyl-sn-glycerol 3-phosphate  (cytosol)
   Genes: WP_068216689.1

27. CDP-diacylglycerol synthetase (n-C16:0), EC 2.7.7.41
   CTP + H+ + 1,2-dihexadecanoyl-sn-glycerol 3-phosphate -> CDP-1,2-dihexadecanoylglycerol + Diphosphate  (cytosol)
   Genes: WP_068215604.1 or WP_068215650.1

28. Phosphatidylglycerol synthase (n-C16:0), EC 2.7.8.5
   CDP-1,2-dihexadecanoylglycerol + Glycerol 3-phosphate -> CMP + H+ + Phosphatidylglycerophosphate (dihexadecanoyl, n-C16:0)  (cytosol)

29. Phosphatidylglycerol phosphate phosphatase (n-C16:0), EC 3.1.3.27
   H2O + Phosphatidylglycerophosphate (dihexadecanoyl, n-C16:0) -> Phosphatidylglycerol (dihexadecanoyl, n-C16:0) + Phosphate  (cytosol)

30. Phosphatidylserine syntase (n-C16:0), EC 2.7.8.8
   CDP-1,2-dihexadecanoylglycerol + L-Serine -> CMP + H+ + Phosphatidylserine (dihexadecanoyl, n-C16:0)  (cytosol)
   Genes: WP_068218687.1

31. Phosphatidylserine decarboxylase (n-C16:0), EC 4.1.1.65
   H+ + Phosphatidylserine (dihexadecanoyl, n-C16:0) -> CO2 + Phosphatidylethanolamine (dihexadecanoyl, n-C16:0)  (cytosol)
   Genes: WP_068215609.1 or WP_068219251.1

32. Glycerol-3-phosphate acyltransferase (C16:1), EC 2.3.1.15
   Glycerol 3-phosphate + Cis-hexadec-9-enoyl-[acyl-carrier protein] (n-C16:1) -> 1-hexadec-9-enoyl-sn-glycerol 3-phosphate + Acyl carrier protein  (cytosol)

33. 1-hexadec-7-enoyl-sn-glycerol 3-phosphate O-acyltransferase (n-C16:1), EC 2.3.1.51
   1-hexadec-9-enoyl-sn-glycerol 3-phosphate + Cis-hexadec-9-enoyl-[acyl-carrier protein] (n-C16:1) -> Acyl carrier protein + 1,2-dihexadec-9-enoyl-sn-glycerol 3-phosphate  (cytosol)
   Genes: WP_068216689.1

34. CDP-diacylglycerol synthetase (n-C16:1), EC 2.7.7.41
   CTP + H+ + 1,2-dihexadec-9-enoyl-sn-glycerol 3-phosphate -> CDP-1,2-dihexadec-9-enoylglycerol + Diphosphate  (cytosol)
   Genes: WP_068215604.1 or WP_068215650.1

35. Phosphatidylglycerol synthase (n-C16:1), EC 2.7.8.5
   CDP-1,2-dihexadec-9-enoylglycerol + Glycerol 3-phosphate -> CMP + H+ + Phosphatidylglycerophosphate (dihexadec-9-enoyl, n-C16:1)  (cytosol)

36. Phosphatidylglycerol phosphate phosphatase (n-C16:1), EC 3.1.3.27
   H2O + Phosphatidylglycerophosphate (dihexadec-9-enoyl, n-C16:1) -> Phosphatidylglycerol (dihexadec-9-enoyl, n-C16:1) + Phosphate  (cytosol)

37. Phosphatidylserine syntase (n-C16:1), EC 2.7.8.8
   CDP-1,2-dihexadec-9-enoylglycerol + L-Serine -> CMP + H+ + Phosphatidylserine (dihexadec-9-enoyl, n-C16:1)  (cytosol)
   Genes: WP_068218687.1

38. Phosphatidylserine decarboxylase (n-C16:1), EC 4.1.1.65
   H+ + Phosphatidylserine (dihexadec-9-enoyl, n-C16:1) -> CO2 + Phosphatidylethanolamine (dihexadec-9enoyl, n-C16:1)  (cytosol)
   Genes: WP_068215609.1 or WP_068219251.1

39. Glycerol-3-phosphate acyltransferase (C18:0), EC 2.3.1.15
   Glycerol 3-phosphate + Octadecanoyl-ACP (n-C18:0ACP) -> 1-octadecanoyl-sn-glycerol 3-phosphate + Acyl carrier protein  (cytosol)

40. 1-octadecanoyl-sn-glycerol 3-phosphate O-acyltransferase (n-C18:0), EC 2.3.1.51
   1-octadecanoyl-sn-glycerol 3-phosphate + Octadecanoyl-ACP (n-C18:0ACP) -> Acyl carrier protein + 1,2-dioctadecanoyl-sn-glycerol 3-phosphate  (cytosol)
   Genes: WP_068216689.1

41. CDP-diacylglycerol synthetase (n-C18:0), EC 2.7.7.41
   CTP + H+ + 1,2-dioctadecanoyl-sn-glycerol 3-phosphate -> CDP-1,2-dioctadecanoylglycerol + Diphosphate  (cytosol)
   Genes: WP_068215604.1 or WP_068215650.1

42. Phosphatidylglycerol synthase (n-C18:0), EC 2.7.8.5
   CDP-1,2-dioctadecanoylglycerol + Glycerol 3-phosphate -> CMP + H+ + Phosphatidylglycerophosphate (dioctadecanoyl, n-C18:0)  (cytosol)

43. Phosphatidylglycerol phosphate phosphatase (n-C18:0), EC 3.1.3.27
   H2O + Phosphatidylglycerophosphate (dioctadecanoyl, n-C18:0) -> Phosphatidylglycerol (dioctadecanoyl, n-C18:0) + Phosphate  (cytosol)

44. Phosphatidylserine syntase (n-C18:0), EC 2.7.8.8
   CDP-1,2-dioctadecanoylglycerol + L-Serine -> CMP + H+ + Phosphatidylserine (dioctadecanoyl, n-C18:0)  (cytosol)
   Genes: WP_068218687.1

45. Phosphatidylserine decarboxylase (n-C18:0), EC 4.1.1.65
   H+ + Phosphatidylserine (dioctadecanoyl, n-C18:0) -> CO2 + Phosphatidylethanolamine (dioctadecanoyl, n-C18:0)  (cytosol)
   Genes: WP_068215609.1 or WP_068219251.1

46. Glycerol-3-phosphate acyltransferase (C18:1), EC 2.3.1.15
   Glycerol 3-phosphate + Cis-octadec-11-enoyl-[acyl-carrier protein] (n-C18:1) -> 1-octadec-11-enoyl-sn-glycerol 3-phosphate + Acyl carrier protein  (cytosol)

47. 1-octadec-7-enoyl-sn-glycerol 3-phosphate O-acyltransferase (n-C18:1), EC 2.3.1.51
   1-octadec-11-enoyl-sn-glycerol 3-phosphate + Cis-octadec-11-enoyl-[acyl-carrier protein] (n-C18:1) -> Acyl carrier protein + 1,2-dioctadec-11-enoyl-sn-glycerol 3-phosphate  (cytosol)
   Genes: WP_068216689.1

48. CDP-diacylglycerol synthetase (n-C18:1), EC 2.7.7.41
   CTP + H+ + 1,2-dioctadec-11-enoyl-sn-glycerol 3-phosphate -> CDP-1,2-dioctadec-11-enoylglycerol + Diphosphate  (cytosol)
   Genes: WP_068215604.1 or WP_068215650.1

49. Phosphatidylglycerol synthase (n-C18:1), EC 2.7.8.5
   CDP-1,2-dioctadec-11-enoylglycerol + Glycerol 3-phosphate -> CMP + H+ + Phosphatidylglycerophosphate (dioctadec-11-enoyl, n-C18:1)  (cytosol)

50. Phosphatidylglycerol phosphate phosphatase (n-C18:1), EC 3.1.3.27
   H2O + Phosphatidylglycerophosphate (dioctadec-11-enoyl, n-C18:1) -> Phosphatidylglycerol (dioctadec-11-enoyl, n-C18:1) + Phosphate  (cytosol)

51. Phosphatidylserine syntase (n-C18:1), EC 2.7.8.8
   CDP-1,2-dioctadec-11-enoylglycerol + L-Serine -> CMP + H+ + Phosphatidylserine (dioctadec-11-enoyl, n-C18:1)  (cytosol)
   Genes: WP_068218687.1

52. Phosphatidylserine decarboxylase (n-C18:1), EC 4.1.1.65
   H+ + Phosphatidylserine (dioctadec-11-enoyl, n-C18:1) -> CO2 + Phosphatidylethanolamine (dioctadec-11-enoyl, n-C18:1)  (cytosol)
   Genes: WP_068215609.1 or WP_068219251.1

53. Glycerol-3-phosphate dehydrogenase (NAD), EC 1.1.1.94
   Glycerol 3-phosphate + NAD+ <-> Dihydroxyacetone phosphate + H+ + NADH  (cytosol)
   Genes: WP_068220949.1 or WP_068221722.1

54. Glycerophosphodiester phosphodiesterase (Glycerophosphoglycerol), EC 3.1.4.46
   Glycerophosphoglycerol + H2O -> Glycerol + Glycerol 3-phosphate + H+  (cytosol)
   Genes: WP_068218159.1 or WP_068223638.1 or WP_068223641.1 or WP_089082279.1

55. Phospholipase A1 (phosphatidylglycerol, n-C14:0) (periplasm)
   H2O + Phosphatidylglycerol (ditetradecanoyl, n-C14:0) -> 2-Acyl-sn-glycero-3-phosphoglycerol (n-C14:0) + H+ + Tetradecanoate (n-C14:0)  (periplasm)

56. Phospholipase A1 (phosphatidylglycerol, n-C14:1) (periplasm)
   H2O + Phosphatidylglycerol (ditetradec-7-enoyl, n-C14:1) -> 2-Acyl-sn-glycero-3-phosphoglycerol (n-C14:1) + H+ + Tetradecenoate (n-C14:1)  (periplasm)

57. Phospholipase A2 (phosphatidate, n-C12:0) (periplasm), EC 3.1.1.4
   H2O + 1,2-didodecanoyl-sn-glycerol 3-phosphate -> 1-dodecanoyl-sn-glycerol 3-phosphate + Dodecanoate (n-C12:0) + H+  (periplasm)

58. Lysophospholipase L1 (2-acylglycerophosphotidate, n-C12:0) (periplasm), EC 3.1.1.5
   1-dodecanoyl-sn-glycerol 3-phosphate + H2O -> Dodecanoate (n-C12:0) + Glycerol 3-phosphate + H+  (periplasm)
   Genes: WP_068217773.1

59. Phospholipase A2 (phosphatidate, n-C14:0) (periplasm), EC 3.1.1.4
   H2O + 1,2-ditetradecanoyl-sn-glycerol 3-phosphate -> 1-tetradecanoyl-sn-glycerol 3-phosphate + H+ + Tetradecanoate (n-C14:0)  (periplasm)

60. Lysophospholipase L1 (2-acylglycerophosphotidate, n-C14:0) (periplasm), EC 3.1.1.5
   1-tetradecanoyl-sn-glycerol 3-phosphate + H2O -> Glycerol 3-phosphate + H+ + Tetradecanoate (n-C14:0)  (periplasm)
   Genes: WP_068217773.1

61. Phospholipase A2 (phosphatidate, n-C14:1) (periplasm), EC 3.1.1.4
   H2O + 1,2-ditetradec-7-enoyl-sn-glycerol 3-phosphate -> 1-tetradec-7-enoyl-sn-glycerol 3-phosphate + H+ + Tetradecenoate (n-C14:1)  (periplasm)

62. Lysophospholipase L1 (2-acylglycerophosphotidate, n-C14:1) (periplasm), EC 3.1.1.5
   1-tetradec-7-enoyl-sn-glycerol 3-phosphate + H2O -> Glycerol 3-phosphate + H+ + Tetradecenoate (n-C14:1)  (periplasm)
   Genes: WP_068217773.1

63. Phospholipase A2 (phosphatidate, n-C16:0) (periplasm), EC 3.1.1.4
   H2O + 1,2-dihexadecanoyl-sn-glycerol 3-phosphate -> 1-hexadecanoyl-sn-glycerol 3-phosphate + H+ + Hexadecanoate (n-C16:0)  (periplasm)

64. Lysophospholipase L1 (2-acylglycerophosphotidate, n-C16:0) (periplasm), EC 3.1.1.5
   1-hexadecanoyl-sn-glycerol 3-phosphate + H2O -> Glycerol 3-phosphate + H+ + Hexadecanoate (n-C16:0)  (periplasm)
   Genes: WP_068217773.1

65. Phospholipase A2 (phosphatidate, n-C16:1) (periplasm)
   H2O + 1,2-dihexadec-9-enoyl-sn-glycerol 3-phosphate -> 1-hexadec-9-enoyl-sn-glycerol 3-phosphate + H+ + Hexadecenoate (n-C16:1)  (periplasm)

66. Lysophospholipase L1 (2-acylglycerophosphotidate, n-C16:1) (periplasm)
   1-hexadec-9-enoyl-sn-glycerol 3-phosphate + H2O -> Glycerol 3-phosphate + H+ + Hexadecenoate (n-C16:1)  (periplasm)
   Genes: WP_068217773.1

67. Phospholipase A2 (phosphatidate, n-C18:0) (periplasm), EC 3.1.1.4
   H2O + 1,2-dioctadecanoyl-sn-glycerol 3-phosphate -> 1-octadecanoyl-sn-glycerol 3-phosphate + H+ + Octadecanoate (n-C18:0)  (periplasm)

68. Lysophospholipase L1 (2-acylglycerophosphotidate, n-C18:0) (periplasm), EC 3.1.1.5
   1-octadecanoyl-sn-glycerol 3-phosphate + H2O -> Glycerol 3-phosphate + H+ + Octadecanoate (n-C18:0)  (periplasm)
   Genes: WP_068217773.1

69. Phospholipase A2 (phosphatidate, n-C18:1) (periplasm)
   H2O + 1,2-dioctadec-11-enoyl-sn-glycerol 3-phosphate -> 1-octadec-11-enoyl-sn-glycerol 3-phosphate + H+ + Octadecenoate (n-C18:1)  (periplasm)

70. Lysophospholipase L1 (2-acylglycerophosphotidate, n-C18:1) (periplasm)
   1-octadec-11-enoyl-sn-glycerol 3-phosphate + H2O -> Glycerol 3-phosphate + H+ + Octadecenoate (n-C18:1)  (periplasm)
   Genes: WP_068217773.1

71. Phospholipase A2 (phosphatidylethanolamine, n-C12:0) (periplasm)
   H2O + Phosphatidylethanolamine (didodecanoyl, n-C12:0) -> 1-Acyl-sn-glycero-3-phosphoethanolamine (n-C12:0) + Dodecanoate (n-C12:0) + H+  (periplasm)

72. Lysophospholipase L1 (2-acylglycerophosphoethanolamine, n-C12:0) (periplasm)
   1-Acyl-sn-glycero-3-phosphoethanolamine (n-C12:0) + H2O -> Dodecanoate (n-C12:0) + Sn-Glycero-3-phosphoethanolamine + H+  (periplasm)
   Genes: WP_068217773.1

73. Phospholipase A2 (phosphatidylethanolamine, n-C14:0) (periplasm)
   H2O + Phosphatidylethanolamine (ditetradecanoyl, n-C14:0) -> 1-Acyl-sn-glycero-3-phosphoethanolamine (n-C14:0) + H+ + Tetradecanoate (n-C14:0)  (periplasm)

74. Lysophospholipase L1 (2-acylglycerophosphoethanolamine, n-C14:0) (periplasm)
   1-Acyl-sn-glycero-3-phosphoethanolamine (n-C14:0) + H2O -> Sn-Glycero-3-phosphoethanolamine + H+ + Tetradecanoate (n-C14:0)  (periplasm)
   Genes: WP_068217773.1

75. Phospholipase A2 (phosphatidylethanolamine, n-C14:1) (periplasm)
   H2O + Phosphatidylethanolamine (ditetradec-7-enoyl, n-C14:1) -> 1-Acyl-sn-glycero-3-phosphoethanolamine (n-C14:1) + H+ + Tetradecenoate (n-C14:1)  (periplasm)

76. Lysophospholipase L1 (2-acylglycerophosphoethanolamine, n-C14:1) (periplasm)
   1-Acyl-sn-glycero-3-phosphoethanolamine (n-C14:1) + H2O -> Sn-Glycero-3-phosphoethanolamine + H+ + Tetradecenoate (n-C14:1)  (periplasm)
   Genes: WP_068217773.1

77. Phospholipase A2 (phosphatidylethanolamine, n-C16:0) (periplasm)
   H2O + Phosphatidylethanolamine (dihexadecanoyl, n-C16:0) -> 1-Acyl-sn-glycero-3-phosphoethanolamine (n-C16:0) + H+ + Hexadecanoate (n-C16:0)  (periplasm)

78. Lysophospholipase L1 (2-acylglycerophosphoethanolamine, n-C16:0) (periplasm)
   1-Acyl-sn-glycero-3-phosphoethanolamine (n-C16:0) + H2O -> Sn-Glycero-3-phosphoethanolamine + H+ + Hexadecanoate (n-C16:0)  (periplasm)
   Genes: WP_068217773.1

79. Phospholipase A2 (phosphatidylethanolamine, n-C16:1) (periplasm)
   H2O + Phosphatidylethanolamine (dihexadec-9enoyl, n-C16:1) -> 1-Acyl-sn-glycero-3-phosphoethanolamine (n-C16:1) + H+ + Hexadecenoate (n-C16:1)  (periplasm)

80. Lysophospholipase L1 (2-acylglycerophosphoethanolamine, n-C16:1) (periplasm)
   1-Acyl-sn-glycero-3-phosphoethanolamine (n-C16:1) + H2O -> Sn-Glycero-3-phosphoethanolamine + H+ + Hexadecenoate (n-C16:1)  (periplasm)
   Genes: WP_068217773.1

81. Phospholipase A2 (phosphatidylethanolamine, n-C18:0) (periplasm)
   H2O + Phosphatidylethanolamine (dioctadecanoyl, n-C18:0) -> 1-Acyl-sn-glycero-3-phosphoethanolamine (n-C18:0) + H+ + Octadecanoate (n-C18:0)  (periplasm)

82. Lysophospholipase L1 (2-acylglycerophosphoethanolamine, n-C18:0) (periplasm)
   1-Acyl-sn-glycero-3-phosphoethanolamine (n-C18:0) + H2O -> Sn-Glycero-3-phosphoethanolamine + H+ + Octadecanoate (n-C18:0)  (periplasm)
   Genes: WP_068217773.1

83. Phospholipase A2 (phosphatidylethanolamine, n-C18:1) (periplasm)
   H2O + Phosphatidylethanolamine (dioctadec-11-enoyl, n-C18:1) -> 1-Acyl-sn-glycero-3-phosphoethanolamine (n-C18:1) + H+ + Octadecenoate (n-C18:1)  (periplasm)

84. Lysophospholipase L1 (2-acylglycerophosphoethanolamine, n-C18:1) (periplasm)
   1-Acyl-sn-glycero-3-phosphoethanolamine (n-C18:1) + H2O -> Sn-Glycero-3-phosphoethanolamine + H+ + Octadecenoate (n-C18:1)  (periplasm)
   Genes: WP_068217773.1

85. Phospholipase A2 (phosphatidylglycerol, n-C12:0) (periplasm)
   H2O + Phosphatidylglycerol (didodecanoyl, n-C12:0) -> 1-Acyl-sn-glycero-3-phosphoglycerol (n-C12:0) + Dodecanoate (n-C12:0) + H+  (periplasm)

86. Lysophospholipase L1 (2-acylglycerophosphoglycerol, n-C12:0) (periplasm)
   1-Acyl-sn-glycero-3-phosphoglycerol (n-C12:0) + H2O -> Dodecanoate (n-C12:0) + Glycerophosphoglycerol + H+  (periplasm)
   Genes: WP_068217773.1

87. Phospholipase A2 (phosphatidylglycerol, n-C16:0) (periplasm)
   H2O + Phosphatidylglycerol (dihexadecanoyl, n-C16:0) -> 1-Acyl-sn-glycero-3-phosphoglycerol (n-C16:0) + H+ + Hexadecanoate (n-C16:0)  (periplasm)

88. Lysophospholipase L1 (2-acylglycerophosphoglycerol, n-C16:0) (periplasm)
   1-Acyl-sn-glycero-3-phosphoglycerol (n-C16:0) + H2O -> Glycerophosphoglycerol + H+ + Hexadecanoate (n-C16:0)  (periplasm)
   Genes: WP_068217773.1

89. Phospholipase A2 (phosphatidylglycerol, n-C16:1) (periplasm)
   H2O + Phosphatidylglycerol (dihexadec-9-enoyl, n-C16:1) -> 1-Acyl-sn-glycero-3-phosphoglycerol (n-C16:1) + H+ + Hexadecenoate (n-C16:1)  (periplasm)

90. Lysophospholipase L1 (2-acylglycerophosphoglycerol, n-C16:1) (periplasm)
   1-Acyl-sn-glycero-3-phosphoglycerol (n-C16:1) + H2O -> Glycerophosphoglycerol + H+ + Hexadecenoate (n-C16:1)  (periplasm)
   Genes: WP_068217773.1

91. Phospholipase A2 (phosphatidylglycerol, n-C18:0) (periplasm)
   H2O + Phosphatidylglycerol (dioctadecanoyl, n-C18:0) -> 1-Acyl-sn-glycero-3-phosphoglycerol (n-C18:0) + H+ + Octadecanoate (n-C18:0)  (periplasm)

92. Lysophospholipase L1 (2-acylglycerophosphoglycerol, n-C18:0) (periplasm)
   1-Acyl-sn-glycero-3-phosphoglycerol (n-C18:0) + H2O -> Glycerophosphoglycerol + H+ + Octadecanoate (n-C18:0)  (periplasm)
   Genes: WP_068217773.1

93. Phospholipase A2 (phosphatidylglycerol, n-C18:1) (periplasm)
   H2O + Phosphatidylglycerol (dioctadec-11-enoyl, n-C18:1) -> 1-Acyl-sn-glycero-3-phosphoglycerol (n-C18:1) + H+ + Octadecenoate (n-C18:1)  (periplasm)

94. Lysophospholipase L1 (2-acylglycerophosphoglycerol, n-C18:1) (periplasm)
   1-Acyl-sn-glycero-3-phosphoglycerol (n-C18:1) + H2O -> Glycerophosphoglycerol + H+ + Octadecenoate (n-C18:1)  (periplasm)
   Genes: WP_068217773.1

Subsystem: Glycerophospholipid metabolism